MapMan bin: Cytoskeleton organisation > microfilament network > actin-membrane compartment interaction > NET-type actin-membrane nexus protein families > actin-binding protein (NET4)
Species: Digitaria exilis
Database: MapMan bin assignment (PLAZA 5.0)
Identifier: 20.2.5.1.4
Parent bin: Cytoskeleton organisation > microfilament network > actin-membrane compartment interaction > NET-type actin-membrane nexus protein families

Genes assigned to this bin (6):
Dexi5B01G0005580, Dexi5A01G0005620, Dexi3A01G0012770, Dexi3B01G0013060, Dexi5A01G0005600, Dexi5B01G0005600
